Ligand: CDH10
Organism: Equus caballus

Receptors in cell-cell communication lists:
- CDH10: listed by ConnectomeDB2025; inferred from the human pair; PMID 29742438
- CDH6: listed by ConnectomeDB2025; inferred from the human pair; PMID 29742438